DUMP biosynthesis in Altericroceibacterium spongiae

Class: Pyrimidine metabolism. Proteins placed by automatic annotation (unreviewed entries).

Sub-pathway: dUMP from dCTP (dUTP route)
Step 1 of 2: dCTP deaminase (EC 3.5.4.13). Genes: dcd (D6851_05010, A0A420EPI7)
  dCTP + H2O + H(+) = dUTP + NH4(+) [RHEA:22680]
Step 2 of 2: dUTP diphosphatase (EC 3.6.1.23). Genes: dut (D6851_06320, A0A420ELU7)
  dUTP + H2O = dUMP + diphosphate + H(+) [RHEA:10248]
